EMBL GEMs Nitrosospira multiformis ATCC 25196: genome-scale metabolic model of Nitrosospira multiformis ATCC 25196
Built automatically with CarveMe from the RefSeq genome (Machado et al. 2018, PMID 30192979).

The model has 1338 reactions, 1016 metabolites and 593 genes. Metabolites by compartment: cytosol 753, periplasm 157, extracellular space 106.
The model file names no subsystems; reactions are grouped by the subsystem or pathway that their identifiers have in BiGG, VMH, KEGG or MetaCyc, so a group may be only a fragment of its pathway.

Subsystems (reactions, genes):
- Cofactor and Prosthetic Group Biosynthesis: 130, 100
- Glycerophospholipid metabolism: 124, 14
- Cell Envelope Biosynthesis: 109, 40
- Exchange and demand reactions: 108, 0
- Nucleotide Salvage Pathway: 81, 43
- Transport, Inner Membrane: 76, 22
- Membrane Lipid Metabolism: 51, 18
- Transport, Outer Membrane Porin: 51, 3
- Alternate Carbon Metabolism: 47, 38
- Lipopolysaccharide Biosynthesis / Recycling: 35, 12
- Inorganic Ion Transport and Metabolism: 35, 21
- Transport: 34, 14
- Arginine and proline metabolism: 29, 21
- Murein Recycling: 28, 21
- Purine and Pyrimidine Biosynthesis: 22, 21
- Glycolysis / Gluconeogenesis: 21, 28
- Transport, Outer Membrane: 20, 10
- Tyrosine, Tryptophan, and Phenylalanine Metabolism: 20, 21
- Transport, extracellular: 19, 7
- Oxidative Phosphorylation: 18, 35
- Valine, leucine, and isoleucine metabolism: 15, 12
- Threonine and Lysine Metabolism: 13, 15
- Methionine Metabolism: 12, 13
- Citric Acid Cycle: 11, 15
- Histidine metabolism: 11, 12
- Folate Metabolism: 11, 7
- Pentose phosphate pathway: 11, 10
- Murein Biosynthesis: 11, 7
- PHAs Metabolism: 10, 1
- Cysteine Metabolism: 10, 15
- Reactions with no subsystem: 9, 6
- Glycine and Serine Metabolism: 9, 12
- Alanine and Aspartate Metabolism: 7, 7
- Nitrogen metabolism: 5, 3
- Aromatic Compound degradation: 5, 2
- Energy Metabolism: 5, 2
- Fatty acid activation: 5, 2
- Vitamins and Cofactor Biosynthesis: 5, 3
- Lipids: 4, 2
- Pyrimidine metabolism: 4, 3
- Fatty Acid Metabolism: 4, 1
- Tyrosine metabolism: 3, 0
- Fatty Acid Degradation: 3, 3
- Purine metabolism: 3, 1
- Sulfur metabolism: 3, 2
- Glycine, serine and threonine metabolism: 3, 1
- Nucleotides: 3, 3
- Folate biosynthesis: 3, 2
- Membrane Metabolism: 3, 2
- Glutamate metabolism: 3, 2
- Carbohydrates and related molecules: 3, 2
- Methylglyoxal Metabolism: 3, 3
- Glycine, serine, alanine, and threonine metabolism: 3, 2
- Anaplerotic Reactions: 3, 4
- 4 hydroxyphenylacetate catabolism: 2, 0
- Pyruvate metabolism: 2, 3
- Nucleotides and nucleic acids: 2, 1
- Purine synthesis: 2, 1
- TCA cycle: 2, 3
- Amino Acid Metabolism: 2, 3
- Nucleotide Metabolism: 2, 2
- cyanophycin metabolism: 2, 2
- Riboflavin metabolism: 2, 2
- Putative Transporters: 2, 1
- Calvin cycle/Pentose phosphate pathway: 2, 1
- Central Metabolism: 2, 1
- NAD Metabolism: 2, 1
- Biomass and maintenance functions: 2, 3
- Gluconeogenesis: 2, 2
- Respiration: 2, 2
- Glycogen and sucrose metabolism: 2, 1
- Urea cycle and metabolism of amino groups: 1, 0
- Aminosugars metabolism: 1, 0
- Coenzymes and prosthetic groups: 1, 1
- Purine metabolism (De novo): 1, 2
- Stickland Reaction: 1, 1
- Cellulose Metabolism: 1, 1
- Other Amino Acid Metabolism: 1, 1
- Transport, ABC system: 1, 0
- Alternate Carbon and Nitrogen source, Amines and Polyamines Metabolism: 1, 0
- Glycerolipid metabolism: 1, 1
- Fructose and mannose metabolism: 1, 1
- Galactose metabolism: 1, 1
- Glyoxylate and dicarboxylate metabolism: 1, 3
- Glutathione metabolism: 1, 0
- Butanoate metabolism: 1, 1
- Amino acids and related molecules: 1, 1
- Channel-type facilitator: 1, 4
- Anaplerotic Pathway: 1, 0
- Starch and sucrose metabolism: 1, 1
- Polyprenyl Metabolism: 1, 1
- Inositol phosphate metabolism: 1, 0
- Oxidoreduction of electron transfer metabolites: 1, 13
- Nicotinate and nicotinamide metabolism: 1, 1
- Other: 1, 0
- Nitrite metabolism: 1, 1
- Carbon fixation: 1, 2
- Cofactor and Prosthetic Group Metabolism: 1, 2
- Thiamine metabolism: 1, 0
- Tryptophan metabolism: 1, 2
- UREA CYCLE: 1, 7

Biomass reaction Biomass reaction: 0.000215957 10-Formyltetrahydrofolate + 0.497466 L-Alanine + 0.000215957 S-Adenosyl-L-methionine + 0.286451 L-Arginine + 0.233442 L-Asparagine + 0.233442 L-Aspartate + 52.4155 ATP + 0.00504062 Calcium + 0.00504062 Chloride + 0.000557809 Coenzyme A + 9.68419e-05 Co2+ + 0.129292 CTP + 0.000686609 Cu2+ + 0.0886878 L-Cysteine + 0.0253397 DATP + 0.0261638 DCTP + 0.0261638 DGTP + 0.0253397 DTTP + 0.000215957 Flavin adenine dinucleotide oxidized + 0.00650293 Fe2+ + 0.00756142 Fe3+ + 0.254849 L-Glutamine + 0.254849 L-Glutamate + 0.59329 Glycine + 0.208303 GTP + 47.0666 H2O + 0.0917461 L-Histidine + 0.281354 L-Isoleucine + 0.189029 Potassium + 0.436303 L-Leucine + 0.332324 L-Lysine + 0.148832 L-Methionine + 0.00840103 Magnesium + 0.000215957 5,10-Methylenetetrahydrofolate + 0.000669178 Mn2+ + 9.68419e-05 Menaquinol 8 + 0.00177318 Nicotinamide adenine dinucleotide + 0.000432883 Nicotinamide adenine dinucleotide phosphate + 0.179414 L-Phenylalanine + 0.214074 L-Proline + 0.000215957 Pyridoxal 5'-phosphate + 0.000215957 Riboflavin + 0.208977 L-Serine + 0.004201 Sulfate + 0.000215957 5,6,7,8-Tetrahydrofolate + 0.000215957 Thiamine diphosphate + 0.245675 L-Threonine + 0.0550478 L-Tryptophan + 0.133541 L-Tyrosine + 0.0968419 Undecaprenyl-diphospho-N-acetylmuramoyl-(N-acetylglucosamine)-L-ala-D-glu-meso-2,6-diaminopimeloyl-D-ala-D-ala + 0.139553 UTP + 0.409798 L-Valine + 0.000330231 Zinc => 52.2462 ADP + 52.2462 H+ + 52.242 Phosphate + 0.749462 Diphosphate